Tricarboxylic acid cycle in Rickettsia philipii str. 364D

Class: Carbohydrate metabolism. Proteins placed by automatic annotation (unreviewed entries).

Sub-pathway: isocitrate from oxaloacetate
Step 1 of 2: citrate synthase (unknown stereospecificity) (EC 2.3.3.16); citrate (Si)-synthase (EC 2.3.3.1). Genes: gltA (RSA_07210, H6PVS2)
  oxaloacetate + acetyl-CoA + H2O = citrate + CoA + H(+) [RHEA:16845]
Step 2 of 2: aconitate hydratase (EC 4.2.1.3); 2-methylisocitrate dehydratase (EC 4.2.1.99). Genes: RSA_06780 (H6PVD3)
  citrate = D-threo-isocitrate [RHEA:10336]
  (2S,3R)-3-hydroxybutane-1,2,3-tricarboxylate = 2-methyl-cis-aconitate + H2O [RHEA:17941]

Sub-pathway: succinate from succinyl-CoA (ligase route)
Step 1 of 1: succinate--CoA ligase (ADP-forming) (EC 6.2.1.5); succinate--CoA ligase (GDP-forming) (EC 6.2.1.4). Genes: sucD (RSA_03310, H6PTN6)
  succinate + ATP + CoA = succinyl-CoA + ADP + phosphate [RHEA:17661]
  GTP + succinate + CoA = succinyl-CoA + GDP + phosphate [RHEA:22120]
Step 1 of 1: succinate--CoA ligase (ADP-forming) (EC 6.2.1.5); succinate--CoA ligase (GDP-forming) (EC 6.2.1.4); malate--CoA ligase (EC 6.2.1.9). Genes: sucC (RSA_03315, H6PTN7)
  succinate + ATP + CoA = succinyl-CoA + ADP + phosphate [RHEA:17661]
  GTP + succinate + CoA = succinyl-CoA + GDP + phosphate [RHEA:22120]
  (S)-malate + ATP + CoA = (S)-malyl-CoA + ADP + phosphate [RHEA:26193]

Sub-pathway: fumarate from succinate (eukaryal route)
Step 1 of 1: succinate dehydrogenase (EC 1.3.5.1). Genes: sdhB (RSA_00400, H6PVU9), sdhA (RSA_00925, H6PW90)
  a quinone + succinate = fumarate + a quinol [RHEA:40523]

Sub-pathway: (S)-malate from fumarate
Step 1 of 1: fumarate hydratase (EC 4.2.1.2). Genes: fumC (RSA_05615, H6PUU1)
  (S)-malate = fumarate + H2O [RHEA:12460]

Not placed at a step:
Other members. Genes: RSA_00910 (H6PW87), RSA_00920 (H6PW89)
